Choline degradation in Peptoniphilus faecalis

Class: Amine and polyamine metabolism. Proteins placed by automatic annotation (unreviewed entries).

Member. Genes: cutD (HKO22_06185, A0A848RH41)
  glycyl-[protein] + reduced [flavodoxin] + S-adenosyl-L-methionine = glycin-2-yl radical-[protein] + semiquinone [flavodoxin] + 5'-deoxyadenosine + L-methionine + H(+) [RHEA:61976]
Other members. Genes: cutC (HKO22_06190, A0ACD6AZS6)
